Klebsiella planticola GODA

Carbohydrate-active enzymes of this genome, by CAZy family (locus or protein name [GenBank protein]).
Taxonomy ID: 575
Lineage: cellular organisms; Bacteria; Pseudomonadati; Pseudomonadota; Gammaproteobacteria; Enterobacterales; Enterobacteriaceae; Klebsiella
Glycoside Hydrolases (GH) in 60 proteins; GlycosylTransferases (GT) in 34 proteins; Polysaccharide Lyases (PL) in 3 proteins; Carbohydrate Esterases (CE) in 5 proteins; Carbohydrate-Binding Modules (CBM) in 13 proteins

GH1 (5): B1209_18520 [AUV54451.1]; B1209_11780 [AUV53383.1]; B1209_04105 [AUV52138.1]; B1209_07885 [AUV52755.1]; B1209_06455 [AUV55861.1]
GH2 (1): B1209_12405 (LacZ) [AUV53488.1]
GH3 (3): B1209_15635 [AUV53996.1]; B1209_16725 [AUV54170.1]; B1209_07925 [AUV52761.1]
GH4 (4): B1209_15840 [AUV54030.1]; B1209_25005 [AUV55513.1]; B1209_00070 [AUV51465.1]; B1209_00450 [AUV51529.1]
GH8 (2): B1209_01115 [AUV55828.1]; B1209_01065 [AUV51629.1]
GH13 (3): B1209_24300 [AUV55392.1]; B1209_09000 [AUV52932.1]; B1209_00835 [AUV51597.1]
GH20 (2): B1209_24280 [AUV55388.1]; B1209_08885 [AUV52915.1]
GH23 (4): B1209_25305 [AUV55562.1]; B1209_09795 (EmtA) [AUV53061.1]; B1209_06155 [AUV52475.1]; B1209_23220 [AUV55209.1]
GH23+CBM50+CBM50 (1): B1209_22005 [AUV54997.1]
GH24 (1): B1209_12625 [AUV53526.1]
GH27 (1): B1209_27615 [AUV56146.1]
GH28 (2): B1209_13740 (fragment) [AUV53696.1]; B1209_16995 [AUV54212.1]
GH31 (1): B1209_18490 [AUV54446.1]
GH32 (2): B1209_20190 [AUV54721.1]; B1209_04600 [AUV52214.1]
GH36 (2): B1209_26535 [AUV55745.1]; B1209_02890 [AUV51942.1]
GH37 (2): B1209_01175 (TreF) [AUV51649.1]; B1209_09810 (TreA) [AUV53064.1]
GH39 (1): B1209_08295 [AUV52825.1]
GH42 (1): B1209_24460 [AUV55420.1]
GH43 (1): B1209_22610 [AUV55099.1]
GH43+CBM91 (2): B1209_07870 [AUV52752.1]; B1209_23935 [AUV55331.1]
GH77 (1): B1209_01725 [AUV51744.1]
GH88 (1): B1209_03620 [AUV52059.1]
GH91 (1): B1209_26505 [AUV55740.1]
GH102 (1): B1209_04820 [AUV52253.1]
GH103 (1): B1209_05415 [AUV52356.1]
GH105 (1): B1209_09165 [AUV52957.1]
GH108 (1): B1209_16310 [AUV54108.1]
GH127 (1): B1209_00810 [AUV51592.1]
GH186 (1): B1209_16940 (MdoG) [AUV54206.1]
GHnc (4): B1209_12870 [AUV53568.1]; B1209_00845 [AUV51598.1]; B1209_27320 [AUV56099.1]; B1209_16770 [AUV54178.1]
GT2 (10): B1209_08395 [AUV52842.1]; B1209_08385 [AUV55876.1]; B1209_01355 [AUV51678.1]; B1209_00620 [AUV51557.1]; B1209_01105 (BcsA) [AUV51637.1]; B1209_00695 [AUV51571.1]; B1209_16935 [AUV54205.1]; B1209_01430 [AUV51692.1]; B1209_00630 [AUV51559.1]; B1209_08390 [AUV52841.1]
GT4 (5): B1209_08280 [AUV52822.1]; B1209_08290 [AUV52824.1]; B1209_08265 [AUV52819.1]; B1209_00640 [AUV51561.1]; B1209_00635 [AUV51560.1]
GT4+GT4 (1): B1209_08380 [AUV55875.1]
GT9 (4): B1209_16120 [AUV54077.1]; B1209_00670 [AUV51566.1]; B1209_00645 [AUV51562.1]; B1209_00675 [AUV51567.1]
GT19 (1): B1209_22155 [AUV55018.1]
GT26 (1): B1209_26070 [AUV55675.1]
GT28 (1): B1209_22710 [AUV55118.1]
GT30 (1): B1209_00625 [AUV51558.1]
GT35 (2): B1209_01720 [AUV51743.1]; B1209_01690 [AUV51737.1]
GT51 (3): B1209_06325 [AUV52503.1]; B1209_01820 [AUV51763.1]; B1209_02570 [AUV51884.1]
GT56 (1): B1209_26080 [AUV55676.1]
GT73 (1): B1209_00665 [AUV51565.1]
GT119 (2): B1209_22715 [AUV55119.1]; B1209_19435 [AUV54601.1]
GT121 (1): B1209_00660 [AUV51564.1]
PL22 (2): B1209_04575 [AUV52209.1]; B1209_04610 [AUV52216.1]
PL38 (1): B1209_09635 [AUV53031.1]
CE4 (1): B1209_17585 [AUV54303.1]
CE8 (1): B1209_18805 [AUV54500.1]
CE9 (2): B1209_19280 [AUV54580.1]; B1209_02905 [AUV51945.1]
CE11 (1): B1209_22680 [AUV55112.1]
CBM34+GH13 (1): B1209_21455 [AUV54920.1]
CBM41+CBM48+GH13 (1): B1209_22340 [AUV55048.1]
CBM48+GH13 (4): B1209_01675 [AUV51735.1]; B1209_15030 [AUV53890.1]; B1209_01670 [AUV51734.1]; B1209_20655 [AUV54790.1]
CBM50 (3): B1209_09330 [AUV52981.1]; B1209_04175 [AUV52150.1]; B1209_05130 (NlpD) [AUV52308.1]